L-isoleucine biosynthesis in Rhizobium etli CFN 42

Class: Amino-acid biosynthesis. Proteins placed by automatic annotation (unreviewed entries).

Sub-pathway: 2-oxobutanoate from L-threonine
Step 1 of 1: threonine ammonia-lyase (EC 4.3.1.19). Genes: ilvA (RHE_CH01759, Q2K9D2)
  L-threonine = 2-oxobutanoate + NH4(+) [RHEA:22108]

Sub-pathway: 2-oxobutanoate from pyruvate
Step 1 of 3: (R)-citramalate synthase (EC 2.3.3.21). Genes: leuA1 (RHE_CH01419, Q2KAB4)
  pyruvate + acetyl-CoA + H2O = (3R)-citramalate + CoA + H(+) [RHEA:19045]

Sub-pathway: L-isoleucine from 2-oxobutanoate
Step 1 of 4: acetolactate synthase (EC 2.2.1.6). Genes: ilvI (RHE_CH02790, Q2K6H7), ilvH (RHE_CH02789, Q2K6H8)
  2 pyruvate + H(+) = (2S)-2-acetolactate + CO2 [RHEA:25249]
Step 4 of 4: branched-chain-amino-acid transaminase (EC 2.6.1.42). Genes: ilvE2 (RHE_CH02730, Q2K6N6)
  L-leucine + 2-oxoglutarate = 4-methyl-2-oxopentanoate + L-glutamate [RHEA:18321]
  L-valine + 2-oxoglutarate = 3-methyl-2-oxobutanoate + L-glutamate [RHEA:24813]
  L-isoleucine + 2-oxoglutarate = (S)-3-methyl-2-oxopentanoate + L-glutamate [RHEA:24801]
